MapMan bin: Photosynthesis > photophosphorylation > photosystem II > photosynthetic acclimation > regulatory phosphorylation > protein kinase (STN7)
Species: Ananas comosus
Database: MapMan bin assignment (PLAZA 5.0)
Identifier: 1.1.1.5.1.1
Parent bin: Photosynthesis > photophosphorylation > photosystem II > photosynthetic acclimation > regulatory phosphorylation

Genes assigned to this bin (1):
- LOC109722229 (serine/threonine-protein kinase STN7, chloroplastic)
